Limonene and pinene degradation in Lacrimispora celerecrescens
Subsystem of [Clostridium]_celerecrescens_strain_152B_SEED_model (LuisSoares/MMinte), a genome-scale metabolic model of Lacrimispora celerecrescens. It holds 3 reactions and 3 genes.
The model file names no subsystems; reactions are grouped by the subsystem or pathway that their identifiers have in BiGG, VMH, KEGG or MetaCyc, so a group may be only a fragment of its pathway.

1. trans-2-Methyl-5-isopropylhexa-2,5-dienal dehydrogenase, EC 1.2.1.-
   H2O + NAD + trans-2-Methyl-5-isopropylhexa-2,5-dienal ⇌ NADH + 2 H+ + trans-2-Methyl-5-isopropylhexa-2,5-dienoic acid  (cytosol_0)
   Genes: RefSeq.29354.3.JPME01000015.CDS.170936.172024.fwd or fig|29354.3.peg.2685

2. cis-2-Methyl-5-isopropylhexa-2,5-dienal dehydrogenase, EC 1.2.1.-
   H2O + NAD + cis-2-Methyl-5-isopropylhexa-2,5-dienal ⇌ NADH + 2 H+ + cis-2-Methyl-5-isopropylhexa-2,5-dienoic acid  (cytosol_0)
   Genes: RefSeq.29354.3.JPME01000015.CDS.170936.172024.fwd or fig|29354.3.peg.2685

3. rxn04238, EC 3.7.1.-
   H2O + 4-Isopropenyl-2-oxy-cyclohexanecarboxyl-CoA ⇌ H+ + 3-Isopropenylpimelyl-CoA  (cytosol_0)
   Genes: fig|29354.3.peg.2039